MapMan bin: RNA biosynthesis > transcriptional regulation > Homeobox  transcription factor superfamily > transcription factor (zf-HD)
Species: Elaeis guineensis
Database: MapMan bin assignment (PLAZA 5.0)
Identifier: 15.5.3.12
Parent bin: RNA biosynthesis > transcriptional regulation > Homeobox  transcription factor superfamily

Genes assigned to this bin (18):
p5.00_sc00006_p0207, p5.00_sc00008_p0275, p5.00_sc00012_p0205, p5.00_sc00015_p0110, p5.00_sc00034_p0077, p5.00_sc00035_p0063, p5.00_sc00035_p0064, p5.00_sc00036_p0115, p5.00_sc00036_p0180, p5.00_sc00045_p0144, p5.00_sc00049_p0014, p5.00_sc00049_p0145, p5.00_sc00060_p0024, p5.00_sc00063_p0010, p5.00_sc00149_p0007, p5.00_sc00164_p0013, p5.00_sc00260_p0012, p5.00_sc00272_p0027
